Ubiquinone biosynthesis in Nadsonia fulvescens var. elongata DSM 6958

Class: Cofactor biosynthesis. Proteins placed by automatic annotation (unreviewed entries).

Member: 2-methoxy-6-polyprenyl-1,4-benzoquinol methylase (EC 2.1.1.201). Genes: COQ5 (NADFUDRAFT_81326, A0A1E3PSL5)
  a 2-methoxy-6-(all-trans-polyprenyl)benzene-1,4-diol + S-adenosyl-L-methionine = a 5-methoxy-2-methyl-3-(all-trans-polyprenyl)benzene-1,4-diol + S-adenosyl-L-homocysteine + H(+) [RHEA:28286]
Member: 3-demethylubiquinol 3-O-methyltransferase (EC 2.1.1.64); polyprenyldihydroxybenzoate methyltransferase (EC 2.1.1.114). Genes: COQ3 (NADFUDRAFT_80897, A0A1E3PQL6)
  a 3-demethylubiquinol + S-adenosyl-L-methionine = a ubiquinol + S-adenosyl-L-homocysteine + H(+) [RHEA:44380]
  a 3-demethylubiquinone + S-adenosyl-L-methionine = a ubiquinone + S-adenosyl-L-homocysteine [RHEA:81215]
  a 3,4-dihydroxy-5-(all-trans-polyprenyl)benzoate + S-adenosyl-L-methionine = a 4-hydroxy-3-methoxy-5-(all-trans-polyprenyl)benzoate + S-adenosyl-L-homocysteine + H(+) [RHEA:44452]
Member: 4-hydroxybenzoate polyprenyltransferase (EC 2.5.1.39). Genes: COQ2 (NADFUDRAFT_68113, A0A1E3PS87)
  an all-trans-polyprenyl diphosphate + 4-hydroxybenzoate = a 4-hydroxy-3-(all-trans-polyprenyl)benzoate + diphosphate [RHEA:44504]
Member: 3-demethoxyubiquinol 3-hydroxylase (EC 1.14.99.60). Genes: COQ7 (NADFUDRAFT_51255, A0A1E3PLB9)
  a 5-methoxy-2-methyl-3-(all-trans-polyprenyl)benzene-1,4-diol + AH2 + O2 = a 3-demethylubiquinol + A + H2O [RHEA:50908]
Member: 4-hydroxy-3-methoxy-5-polyprenylbenzoate decarboxylase (EC 4.1.1.130). Genes: COQ4 (NADFUDRAFT_84186, A0A1E3PDJ9)
  a 4-hydroxy-3-methoxy-5-(all-trans-polyprenyl)benzoate + H(+) = a 2-methoxy-6-(all-trans-polyprenyl)phenol + CO2 [RHEA:81179]
Member: 4-hydroxy-3-polyprenylbenzoate 5-hydroxylase (EC 1.14.15.45); 2-methoxy-6-polyprenylphenol 4-hydroxylase (EC 1.14.15.46). Genes: COQ6 (NADFUDRAFT_82238, A0A1E3PM86)
  a 4-hydroxy-3-(all-trans-polyprenyl)benzoate + 2 reduced [2Fe-2S]-[ferredoxin] + O2 + 2 H(+) = a 3,4-dihydroxy-5-(all-trans-polyprenyl)benzoate + 2 oxidized [2Fe-2S]-[ferredoxin] + H2O [RHEA:81195]
  a 2-methoxy-6-(all-trans-polyprenyl)phenol + 2 reduced [2Fe-2S]-[ferredoxin] + O2 + 2 H(+) = a 2-methoxy-6-(all-trans-polyprenyl)benzene-1,4-diol + 2 oxidized [2Fe-2S]-[ferredoxin] + H2O [RHEA:81183]
Other members. Genes: NADFUDRAFT_81625 (A0A1E3PNJ1)
